A KEGG organism pathway
Organism: Polycladomyces abyssicola (Prokaryotes > Bacteria > Bacilli > Polycladomyces)
Genes are placed on KEGG's reference pathway by orthology. The organism may not use every step.

[Genes]
- JIR001_23280: hypothetical protein [K14459; EC 3.2.1.52]
- JIR001_17320: beta-mannosidase [K01192; EC 3.2.1.25]

The pathway described above: Other glycan degradation - Polycladomyces abyssicola
KEGG pathway pabs00511
Class: Metabolism > Glycan biosynthesis and metabolism
